External stimuli response > salinity > SOS (Salt Overly Sensitive) signalling pathway > regulatory factor (SOS5)
Sorghum bicolor, MapMan bin assignment (PLAZA 5.0)

Identifier: 26.6.1.4
Parent bin: External stimuli response > salinity > SOS (Salt Overly Sensitive) signalling pathway

Genes assigned to this bin (2):
- LOC8058887 (fasciclin-like arabinogalactan protein 4)
- LOC8072549 (fasciclin-like arabinogalactan protein 4)
